A KEGG organism pathway
Organism: Bifidobacterium breve ACS-071-V-Sch8b (Prokaryotes > Bacteria > Actinomycetota > Bifidobacterium)
Projected from a reference pathway through KEGG orthologs, so not all of it need apply to this organism.

Reaction sequence 1 (genes listed for only part of it)
Step 1: Decaprenol phosphate + UDP-N-acetyl-D-glucosamine => GlcNAc-pyrophosphoryldecaprenol. UDP-N-acetyl-D-glucosamine + Decaprenol phosphate <=> UMP + GlcNAc-pyrophosphoryldecaprenol (R12075, EC 2.7.8.35). Catalysed by UDP-GlcNAc:undecaprenyl-phosphate/decaprenyl-phosphate GlcNAc-1-phosphate transferase: HMPREF9228_1520.
Step 2: GlcNAc-pyrophosphoryldecaprenol + dTDP-L-rhamnose => Rhamnosyl-N-acetyl-glucosaminyl-decaprenyl diphosphate. Reaction R12077. No gene is listed for this step.
Step 3: Rhamnosyl-N-acetyl-glucosaminyl-decaprenyl diphosphate + UDP-alpha-D-galactofuranose => Glycolipid 3. UDP-alpha-D-galactofuranose + Rhamnosyl-N-acetyl-glucosaminyl-decaprenyl diphosphate <=> UDP + Glycolipid 3 (R12078, EC 2.4.1.287). Catalysed by rhamnopyranosyl-N-acetylglucosaminyl-diphospho-decaprenol beta-1,3/1,4-galactofuranosyltransferase: HMPREF9228_0543.
Step 4: Glycolipid 3 => Glycolipid 4. UDP-alpha-D-galactofuranose + Glycolipid 3 <=> UDP + Glycolipid 4 (R12079, EC 2.4.1.287). Catalysed by rhamnopyranosyl-N-acetylglucosaminyl-diphospho-decaprenol beta-1,3/1,4-galactofuranosyltransferase: HMPREF9228_0543.
Step 5: Glycolipid 4 => Glycolipid 5. Reaction R12080. No gene is listed for this step.

This pathway is Arabinogalactan biosynthesis - Mycobacterium - Bifidobacterium breve ACS-071-V-Sch8b.
KEGG pathway bbv00572
Class: Metabolism > Glycan biosynthesis and metabolism

Just like lipoarabinomannan (map00571), arabinogalactan (AG) is a major heteropolysaccharide found on the mycobacterium cell wall. AG consists of a linear galactan chain of galactofuranosyl (Galf) residues covalently connected to peptidoglycan (PG), with branches of three similar arabinan chains comprising arabinofuranosyl (Araf) residues. The non-reducing ends of arabinans are often covalently attached to the long fatty acids of mycolic acids. Thus, the covalently linked network of PG and mycolylated AG, termed the mycolyl-arabinogalactan-peptidoglycan (mAGP) complex, forms an exceptionally robust cell wall and provides a permeability barrier to antibiotics.
